A KEGG organism pathway
Organism: Serratia entomophila (Prokaryotes > Bacteria > Enterobacteria > Serratia)
The steps and any description are KEGG's general ones. This genome's genes are matched to them by orthology.
Only part of this genome's gene assignments is listed here.

## Genes
- xthA (KHA73_13415): exodeoxyribonuclease III [K01142; EC 3.1.11.2]
- nfo (KHA73_16160): deoxyribonuclease IV [K01151; EC 3.1.21.2]
- KHA73_22930: DNA-3-methyladenine glycosylase I [K01246; EC 3.2.2.20]
- ligA (KHA73_17400): DNA ligase (NAD+) [K01972; EC 6.5.1.2]
- polA (KHA73_23330): DNA polymerase I [K02335; EC 2.7.7.7]
- mutY (KHA73_20280): A/G-specific adenine glycosylase [K03575; EC 3.2.2.31]
- ung (KHA73_18460): uracil-DNA glycosylase [K03648; EC 3.2.2.27]
- mug (KHA73_20760): double-stranded uracil-DNA glycosylase [K03649; EC 3.2.2.28]
- nei (KHA73_06510): endonuclease VIII [K05522; EC 3.2.2.-, 4.2.99.18]
- recJ (KHA73_19550): single-stranded-DNA-specific exonuclease [K07462; EC 3.1.-.-]
- mutM (KHA73_23505): formamidopyrimidine-DNA glycosylase [K10563; EC 3.2.2.23, 4.2.99.18]
- nth (KHA73_11390): endonuclease III [K10773; EC 3.2.2.-, 4.2.99.18]
- alkA (KHA73_17860): DNA-3-methyladenine glycosylase 2 [K13529; EC 3.2.2.21]

This pathway is Base excision repair - Serratia entomophila.
KEGG pathway senp03410
Class: Genetic Information Processing > Replication and repair
